(R)-mevalonate degradation in Levilactobacillus paucivorans

Class: Metabolic intermediate metabolism. Proteins placed by automatic annotation (unreviewed entries).

Sub-pathway: (S)-3-hydroxy-3-methylglutaryl-CoA from (R)-mevalonate
Step 1 of 1: hydroxymethylglutaryl-CoA reductase (EC 1.1.1.88). Genes: IV54_GL000321 (A0A0R2LQ78)
  (R)-mevalonate + 2 NAD(+) + CoA = (3S)-3-hydroxy-3-methylglutaryl-CoA + 2 NADH + 2 H(+) [RHEA:14833]
